One subsystem of EMBL GEMs Microlunatus phosphovorus NM 1, a genome-scale metabolic model of Microlunatus phosphovorus NM 1: 4 reactions and 4 genes.
The model file names no subsystems; reactions are grouped by the subsystem or pathway that their identifiers have in BiGG, VMH, KEGG or MetaCyc, so a group may be only a fragment of its pathway.

1. Glycine C acetyltransferase  irreversible, EC 2.3.1.37
   L-2-Amino-3-oxobutanoate + CoA => Acetyl-CoA + Glycine  (cytosol)
   Genes: WP_013865997.1

2. HSDx, EC 1.1.1.3
   L-Homoserine + NAD+ <=> L-Aspartate 4-semialdehyde + H+ + NADH  (cytosol)
   Genes: WP_013863916.1

3. L-allo-Threonine Aldolase, EC 4.1.2.5
   L-Allo-threonine => Acetaldehyde + Glycine  (cytosol)
   Genes: WP_013865011.1 or WP_041793265.1

4. Threonine aldolase, EC 4.1.2.5
   L-Threonine => Acetaldehyde + Glycine  (cytosol)
   Genes: WP_013865011.1 or WP_041793265.1

Genes: WP_013865997.1, WP_013863916.1, WP_013865011.1, WP_041793265.1

Subsystem: Glycine, serine, alanine, and threonine metabolism